Redox homeostasis > enzymatic reactive oxygen scavenging > glutathione peroxidase
Oryza brachyantha, MapMan bin assignment (PLAZA 5.0)

Identifier: 10.2.3
Parent bin: Redox homeostasis > enzymatic reactive oxygen scavenging

Genes assigned to this bin (6):
LOC102717147 LOC102719907 OB02G34210 OB03G27440 OB04G37060 OB06G15160
